EMBL GEMs Micromonospora chersina DSM 44151: Alternate Carbon Metabolism
Organism: Micromonospora chersina DSM 44151
87 reactions and 99 genes.
The model file names no subsystems; reactions are grouped by the subsystem or pathway that their identifiers have in BiGG, VMH, KEGG or MetaCyc, so a group may be only a fragment of its pathway.

reaction | equation | compartment | EC | gene rule | PMID
2HH24DDH1: 2hh24dd hydratase | H2O + 2-Hydroxyhepta-2-4-dienedioate -> 2,4-Dihydroxyhept-2-enedioate | cytosol | - | WP_091312749.1 | -
DHEDAA: 2,4-dihydroxyhept-2-ene-1,7-dioic acid aldolase | 2,4-Dihydroxyhept-2-enedioate -> Pyruvate + Succinic semialdehyde | cytosol | 4.1.2.52 | - | -
DDPGALA: 2-dehydro-3-deoxy-6-phosphogalactonate aldolase | 2-Dehydro-3-deoxy-D-galactonate 6-phosphate <-> Glyceraldehyde 3-phosphate + Pyruvate | cytosol | 4.1.2.55 | WP_091306588.1 or WP_091321341.1 | -
3HCINNMH: 3-hydroxycinnamate hydroxylase | 3-hydroxycinnamic acid + H+ + NADH + O2 -> 2,3-dihydroxicinnamic acid + H2O + NAD+ | cytosol | 1.14.13.127 | WP_091308140.1 | -
DHCINDO: 2,3-dihydroxycinnamate 1,2-dioxygenase | 2,3-dihydroxicinnamic acid + O2 -> H+ + 2-hydroxy-6-ketononatrienedioate | cytosol | 1.13.11.16 | - | -
HKNTDH: 2-hydroxy-6-ketononotrienedioate hydrolase | H2O + 2-hydroxy-6-ketononatrienedioate -> Fumarate + H+ + 2-Oxopent-4-enoate | cytosol | 3.7.1.14 | WP_091321602.1 | -
OP4ENH: 2-oxopent-4-enoate hydratase | H2O + 2-Oxopent-4-enoate -> 4-Hydroxy-2-oxopentanoate | cytosol | 4.2.1.80 | WP_091319063.1 or WP_091319071.1 | -
HOPNTAL: 4-hydroxy-2-oxopentanoate aldolase | 4-Hydroxy-2-oxopentanoate -> Acetaldehyde + Pyruvate | cytosol | 4.1.3.39 | WP_091308123.1 or WP_091319069.1 | -
ALDD2x: Aldehyde dehydrogenase (acetaldehyde, NAD) | Acetaldehyde + H2O + NAD+ -> Acetate + 2 H+ + NADH | cytosol | 1.2.1.5 | WP_091309929.1 or WP_091310157.1 or WP_091313613.1 or WP_091314151.1 | -
ALDD2y: Aldehyde dehydrogenase (acetaldehyde, NADP) | Acetaldehyde + H2O + NADP+ -> Acetate + 2 H+ + NADPH | cytosol | 1.2.1.5 | WP_091313613.1 | -
3HPPPNH: 3-(3-hydroxy-phenyl)propionate hydroxylase | 3-(3-hydroxy-phenyl)propionate + H+ + NADH + O2 -> 3-(2,3-Dihydroxyphenyl)propanoate + H2O + NAD+ | cytosol | 1.14.13.127 | WP_091308140.1 | -
HPPPNDO: 2,3-dihydroxypheylpropionate 1,2-dioxygenase | 3-(2,3-Dihydroxyphenyl)propanoate + O2 -> H+ + 2-Hydroxy-6-oxonona-2,4-diene-1,9-dioate | cytosol | 1.13.11.16 | - | -
HKNDDH: 2-hydroxy-6-ketonona-2,4-dienedioic acid hydrolase | H2O + 2-Hydroxy-6-oxonona-2,4-diene-1,9-dioate -> H+ + 2-Oxopent-4-enoate + Succinate | cytosol | 3.7.1.14 | WP_091321602.1 | -
5DGLCNR: 5-dehydro-D-gluconate reductase | 5-Dehydro-D-gluconate + H+ + NADPH <-> D-Gluconate + NADP+ | cytosol | 1.1.1.69 | WP_091313099.1 or WP_091321822.1 | -
GNK: Gluconokinase | ATP + D-Gluconate -> 6-Phospho-D-gluconate + ADP + H+ | cytosol | 2.7.1.12 | WP_091306597.1 or WP_091313319.1 or WP_091321040.1 | -
ACM6PH: N-acetylmuramate 6-phosphate hydrolase | N-acetylmuramate 6-phosphate + H2O -> N-Acetyl-D-glucosamine 6-phosphate + D-Lactate | cytosol | 4.2.1.126 | WP_091318904.1 | -
AGDC: N-acetylglucosamine-6-phosphate deacetylase | N-Acetyl-D-glucosamine 6-phosphate + H2O -> Acetate + D-Glucosamine 6-phosphate | cytosol | 3.5.1.25 | WP_091317309.1 | -
G6PDA: Glucosamine-6-phosphate deaminase | D-Glucosamine 6-phosphate + H2O -> D-Fructose 6-phosphate + Ammonium | cytosol | 3.5.99.6 | WP_091317314.1 | -
MAN6PI: Mannose-6-phosphate isomerase | D-Mannose 6-phosphate <-> D-Fructose 6-phosphate | cytosol | 5.3.1.8 | WP_091313542.1 or WP_091313778.1 or WP_091318573.1 | -
AMANAPEr: N-acetylmannosamine 6-phosphate epimerase | N-Acetyl-D-mannosamine 6-phosphate <-> N-Acetyl-D-glucosamine 6-phosphate | cytosol | 5.1.3.9 | - | -
ALCD19: Alcohol dehydrogenase (glycerol) | D-Glyceraldehyde + H+ + NADH <-> Glycerol + NAD+ | cytosol | 1.1.1.72 | WP_091309925.1 | -
GLYK: Glycerol kinase | ATP + Glycerol -> ADP + Glycerol 3-phosphate + H+ | cytosol | 2.7.1.30 | WP_091318451.1 | -
ALDD19xr: Aldehyde dehydrogenase (phenylacetaldehyde, NAD) | H2O + NAD+ + Phenylacetaldehyde <-> 2 H+ + NADH + Phenylacetic acid | cytosol | 1.2.1.5 | WP_091310157.1 or WP_091312250.1 | -
PACCOAL: Phenylacetate-CoA ligase | ATP + CoA + Phenylacetic acid -> AMP + Phenylacetyl-CoA + Diphosphate | cytosol | 6.2.1.30 | WP_091305801.1 | -
PACCOAE: Ring 1,2-phenylacetyl-CoA epoxidase (NADPH) | H+ + NADPH + O2 + Phenylacetyl-CoA -> H2O + NADP+ + Ring 1,2-epoxyphenylacetyl-CoA | cytosol | - | - | -
REPHACCOAI: Ring 1,2-epoxyphenylacetyl-CoA isomerase (oxepin-CoA forming) | Ring 1,2-epoxyphenylacetyl-CoA <-> 2-oxepin-2(3H)-ylideneacetyl-CoA | cytosol | - | ACQPZN_RS03310 | -
OXCOAHDH: Oxepin-CoA hydrolase/ 3-oxo-5,6-dehydrosuberyl-CoA semialdehyde dehydrogenase (NADP+) | 2-oxepin-2(3H)-ylideneacetyl-CoA + 2 H2O + NADP+ -> 3-oxo-5,6-dehydrosuberyl-CoA + 2 H+ + NADPH | cytosol | - | - | -
OXDHCOAT: 3-oxo-5,6-dehydrosuberyl-CoA thiolase | 3-oxo-5,6-dehydrosuberyl-CoA + CoA -> 2,3-dehydroadipyl-CoA + Acetyl-CoA | cytosol | 2.3.1.223 | WP_091312278.1 and ACQPZN_RS03310 | -
DHACOAH: 2,3-dehydroadipyl-CoA hydratase | 2,3-dehydroadipyl-CoA + H2O <-> (3S)-3-Hydroxyadipyl-CoA | cytosol | 4.2.1.17 | WP_091311747.1 or WP_091317285.1 | -
HADPCOADH3: 3-hydroxyadipyl-CoA dehydrogenase (NAD+) | (3S)-3-Hydroxyadipyl-CoA + NAD+ <-> H+ + NADH + 3-Oxoadipyl-CoA | cytosol | 1.1.1.35 | - | -
ALDD3y: Aldehyde dehydrogenase (propanal, NADP) | H2O + NADP+ + Propanal -> 2 H+ + NADPH + Propionate (n-C3:0) | cytosol | - | WP_091313613.1 | -
ACCOAL: Acetate-CoA ligase (ADP-forming) | ATP + CoA + Propionate (n-C3:0) -> ADP + Phosphate + Propanoyl-CoA | cytosol | 6.2.1.13 | WP_091313693.1 | -
PTA2: Phosphate acetyltransferase | Phosphate + Propanoyl-CoA -> CoA + Propanoyl phosphate | cytosol | 2.3.1.8 | - | -
PPAKr: Propionate kinase | ADP + Propanoyl phosphate <-> ATP + Propionate (n-C3:0) | cytosol | 2.7.2.15 | WP_091318524.1 or WP_091319028.1 | -
ALDD4: Aldehyde dehydrogenase (butanal, NAD) | Butanal + H2O + NAD+ -> Butyrate (n-C4:0) + 2 H+ + NADH | cytosol | - | WP_091314151.1 | -
ALLTAMH: Allantoate amidohydrolase | Allantoate + 2 H+ + 2 H2O -> CO2 + 2 Ammonium + (-)-Ureidoglycolate | cytosol | 3.5.3.9 | WP_091312976.1 | -
AMANK: N-acetyl-D-mannosamine kinase | N-Acetyl-D-mannosamine + ATP -> N-Acetyl-D-mannosamine 6-phosphate + ADP + H+ | cytosol | 2.7.1.60 | WP_091322255.1 | -
ARAI: L-arabinose isomerase | L-Arabinose <-> L-Ribulose | cytosol | 5.3.1.4 | WP_091321266.1 | -
RBK_L1: L-ribulokinase (L-ribulose) | ATP + L-Ribulose -> ADP + H+ + L-Ribulose 5-phosphate | cytosol | 2.7.1.16 | WP_091321254.1 | -
RBP4E: L-ribulose-phosphate 4-epimerase | L-Ribulose 5-phosphate <-> D-Xylulose 5-phosphate | cytosol | 5.1.3.4 | WP_091321256.1 | -
ARGDr: Arginine deiminase | L-Arginine + H2O -> L-Citrulline + Ammonium | cytosol | 3.5.3.6 | WP_091316417.1 or WP_091316452.1 | -
BGLA1: 6-phospho-beta-glucosidase | H2O + 6pgg c -> D-Glucose 6-phosphate + D-Glucose | cytosol | - | WP_091319668.1 | -
PGMT: Phosphoglucomutase | D-Glucose 1-phosphate <-> D-Glucose 6-phosphate | cytosol | 5.4.2.5 | WP_091310460.1 | -
TRE6PS: Alpha,alpha-trehalose-phosphate synthase (UDP-forming) | D-Glucose 6-phosphate + UDPglucose -> H+ + Alpha,alpha'-Trehalose 6-phosphate + UDP | cytosol | 2.4.1.15 | ACQPZN_RS25505 | -
TRE6PP: Trehalose-phosphatase | H2O + Alpha,alpha'-Trehalose 6-phosphate -> Phosphate + Trehalose | cytosol | 3.1.3.12 | WP_091319028.1 or (WP_091314011.1 and WP_091314918.1) | -
MTI: Maltose trehalose isomerase | Trehalose <-> Maltose | cytosol | 5.4.99.16 | WP_091318635.1 | -
XYLI2: Xylose isomerase | D-Glucose <-> D-Fructose | cytosol | 5.3.1.5 | WP_091318872.1 | -
HEX7: Hexokinase (D-fructose:ATP) | ATP + D-Fructose -> ADP + D-Fructose 6-phosphate + H+ | cytosol | 2.7.1.4 | WP_091319813.1 or WP_091320883.1 | -
CDGUNPD: 3,5-cyclic-nucleotide phosphodiesterase | H2O + Cyclic diguanosine monophosphate -> H+ + 5-Phosphoguanylyl(3->5)guanosine | cytosol | - | ACQPZN_RS26595 or WP_091308627.1 or WP_091309887.1 or WP_091311478.1 or WP_091321950.1 or WP_091322134.1 or WP_091322383.1 | -
DDGLK: 2-dehydro-3-deoxygluconokinase | 2-Dehydro-3-deoxy-D-gluconate + ATP -> 2-Dehydro-3-deoxy-D-gluconate 6-phosphate + ADP + H+ | cytosol | 2.7.1.45 | WP_091306591.1 | -
DTARTD: D(-)-tartrate dehydratase | D-tartrate -> H2O + Oxaloacetate | cytosol | 4.2.1.81 | WP_091317235.1 | -
FORCT: Formyl-CoA Transferase | Formyl-CoA + Oxalate <-> Formate + Oxalyl-CoA | cytosol | 2.8.3.16 | WP_091306484.1 | -
GALCTND: Galactonate dehydratase | D-Galactonate -> 2-Dehydro-3-deoxy-D-galactonate + H2O | cytosol | 4.2.1.6 | WP_091306585.1 | -
DDGALK: 2-dehydro-3-deoxygalactonokinase | 2-Dehydro-3-deoxy-D-galactonate + ATP -> 2-Dehydro-3-deoxy-D-galactonate 6-phosphate + ADP + H+ | cytosol | 2.7.1.58 | - | -
GALS3: A-galactosidase (melibiose) | H2O + Melibiose -> D-Galactose + D-Glucose | cytosol | 3.2.1.22 | WP_091311432.1 or WP_091314259.1 | -
GALKr: Galactokinase | ATP + D-Galactose <-> ADP + Alpha-D-Galactose 1-phosphate + H+ | cytosol | 2.7.1.6 | WP_091314306.1 | -
HPYRI: Hydroxypyruvate isomerase | Hydroxypyruvate <-> 2-Hydroxy-3-oxopropanoate | cytosol | 5.3.1.22 | WP_091309278.1 | -
TRSARr: Tartronate semialdehyde reductase | 2-Hydroxy-3-oxopropanoate + H+ + NADH <-> (R)-Glycerate + NAD+ | cytosol | 1.1.1.60 | - | -
HPYRRx: Hydroxypyruvate reductase (NADH) | H+ + Hydroxypyruvate + NADH -> (R)-Glycerate + NAD+ | cytosol | 1.1.1.81 | WP_091321960.1 | -
INOSR: Ketoinositol reductase | Myo-Inositol + NADP+ <-> H+ + NADPH + 2-Inosose | cytosol | - | WP_091308375.1 or WP_091310928.1 | -
LACZpp: B-galactosidase | H2O + Lactose -> D-Galactose + D-Glucose | periplasm | 3.2.1.23 | WP_091306218.1 | -
LCADi: Lactaldehyde dehydrogenase | H2O + L-Lactaldehyde + NAD+ -> 2 H+ + L-Lactate + NADH | cytosol | 1.2.1.22 | WP_091309925.1 or WP_091311555.1 or WP_091313568.1 or WP_091313613.1 or WP_091314151.1 | -
LCARS: Lacaldehyde reductase (S-propane-1,2-diol forming) | H+ + L-Lactaldehyde + NADH <-> (S)-Propane-1,2-diol + NAD+ | cytosol | 1.1.1.77 | - | -
MLTG5: Maltodextrin glucosidase (maltoheptaose) | H2O + Maltoheptaose -> D-Glucose + Maltohexaose | cytosol | 3.2.1.20 | WP_091314259.1 | -
MLTG4: Maltodextrin glucosidase (maltohexaose) | H2O + Maltohexaose -> D-Glucose + Maltopentaose | cytosol | 3.2.1.20 | WP_091314259.1 | -
MLTG3: Maltodextrin glucosidase (maltopentaose) | H2O + Maltopentaose -> D-Glucose + Maltotetraose | cytosol | 3.2.1.74 | WP_091314259.1 | -
MLTG2: Maltodextrin glucosidase (maltotetraose) | H2O + Maltotetraose -> D-Glucose + Maltotriose | cytosol | - | WP_091314259.1 | -
MLTG1: Maltodextrin glucosidase (maltotriose) | H2O + Maltotriose -> D-Glucose + Maltose | cytosol | 3.2.1.20 | WP_091314259.1 | -
MMM: Methylmalonyl-CoA mutase | Succinyl-CoA -> (S)-Methylmalonyl-CoA | cytosol | - | WP_091318781.1 | -
MMCD: Methylmalonyl-CoA decarboxylase | H+ + (S)-Methylmalonyl-CoA -> CO2 + Propanoyl-CoA | cytosol | 4.1.1.9 | - | -
MME: Methylmalonyl-CoA epimerase | (R)-Methylmalonyl-CoA <-> (S)-Methylmalonyl-CoA | cytosol | 5.1.99.1 | WP_091309151.1 or mce | -
MMM2: Methylmalonyl-CoA mutase | Succinyl-CoA -> (R)-Methylmalonyl-CoA | cytosol | 5.4.99.2 | WP_091318781.1 or (WP_091314134.1 and icmB) | -
PGLYCP: Phosphoglycolate phosphatase | 2-Phosphoglycolate + H2O -> Glycolate + Phosphate | cytosol | 3.1.3.18 | WP_091305884.1 or WP_091310197.1 or WP_091314554.1 or WP_091314878.1 | -
GLYCTO2: Glycolate oxidase | Glycolate + Ubiquinone-8 -> Glyoxylate + Ubiquinol-8 | cytosol | - | WP_091317401.1 or (WP_091307519.1 and WP_091307521.1 and WP_091321528.1) | -
GLYCTO3: Glycolate oxidase | Glycolate + Menaquinone 8 -> Glyoxylate + Menaquinol 8 | cytosol | - | WP_091317401.1 or (WP_091307519.1 and WP_091307521.1 and WP_091321528.1) | -
GLYCTO4: Glycolate oxidase | 2-Demethylmenaquinone 8 + Glycolate -> 2-Demethylmenaquinol 8 + Glyoxylate | cytosol | - | WP_091317401.1 or (WP_091307519.1 and WP_091307521.1 and WP_091321528.1) | -
PMANM: Phosphomannomutase | D-Mannose 1-phosphate <-> D-Mannose 6-phosphate | cytosol | 5.4.2.8 | WP_091313778.1 or WP_091314141.1 or WP_091318070.1 | -
MN6PP: Mannose 6-phosphate phosphatase | H2O + D-Mannose 6-phosphate -> D-Mannose + Phosphate | cytosol | - | WP_091309539.1 | -
HEX4: Hexokinase (D-mannose:ATP) | ATP + D-Mannose -> ADP + H+ + D-Mannose 6-phosphate | cytosol | 2.7.1.7 | - | -
PPM2: Phosphopentomutase 2 (deoxyribose) | 2-Deoxy-D-ribose 1-phosphate <-> 2-Deoxy-D-ribose 5-phosphate | cytosol | 5.4.2.7 | - | -
DRPA: Deoxyribose-phosphate aldolase | 2-Deoxy-D-ribose 5-phosphate -> Acetaldehyde + Glyceraldehyde 3-phosphate | cytosol | 4.1.2.4 | WP_091314148.1 | -
RBK: Ribokinase | ATP + D-Ribose -> ADP + H+ + Alpha-D-Ribose 5-phosphate | cytosol | 2.7.1.15 | WP_091306477.1 or WP_091312840.1 | -
SUCR: Sucrose hydrolyzing enzyme | H2O + Sucrose -> D-Fructose + D-Glucose | cytosol | 3.2.1.48 | - | -
UDPG4E: UDPglucose 4-epimerase | UDPglucose <-> UDPgalactose | cytosol | 5.1.3.2 | WP_091306168.1 or WP_091309636.1 or WP_091310437.1 or WP_091310856.1 or WP_091311010.1 or WP_091314301.1 or WP_091317613.1 | -
VOR3b: 3-methyl-2-oxopentanoate dehydrogenase (ferredoxin) | (S)-3-Methyl-2-oxopentanoate + CoA + Ferredoxin (oxidized form 4:2) <-> CO2 + H+ + 2-Methylbutanoyl-CoA + Ferredoxin (reduced form 4:2) | cytosol | - | - | -
XYLI1: Xylose isomerase | D-Xylose <-> D-Xylulose | cytosol | 5.3.1.5 | WP_091318872.1 | -
XYLK: Xylulokinase | ATP + D-Xylulose -> ADP + H+ + D-Xylulose 5-phosphate | cytosol | 2.7.1.17 | WP_091318874.1 | -